Organism: Nesospiza acunhae. Proteins placed by automatic annotation (unreviewed entries).

Sub-pathway: dUMP from dCTP (dUTP route)
Step 2 of 2: dUTP diphosphatase (EC 3.6.1.23). Genes: Dut (NESACU_R12438, A0A7K7RXE3)
  dUTP + H2O = dUMP + diphosphate + H(+) [RHEA:10248]

Pathway: dUMP biosynthesis (pyrimidine metabolism) in Nesospiza acunhae.
